# Nucleotide metabolism > pyrimidines > phosphotransfers

Organism: Arabidopsis thaliana
Source: MapMan bin assignment (Mercator4 X4, Ensembl Plants 39)

Nucleotide metabolism > pyrimidines > phosphotransfers > uridylate kinase (4):
AT3G60180 AT3G60961 AT4G25280 PYR6

Identifier: 6.2.3
Parent bin: Nucleotide metabolism > pyrimidines
Child terms with annotated genes: Nucleotide metabolism > pyrimidines > phosphotransfers > uridylate kinase (4)
